Cell wall organisation > pectin > xylogalacturonan
Spirodela polyrhiza, MapMan bin assignment (MapMan store resource 545)

Identifier: 21.3.4
Parent bin: Cell wall organisation > pectin
Child terms with annotated genes: Cell wall organisation > pectin > xylogalacturonan > biosynthesis (2)

Cell wall organisation > pectin > xylogalacturonan > biosynthesis (2):
spipo18g0034300 spipo25g0001000
